MapMan bin: RNA biosynthesis > RNA polymerase II-dependent transcription > transcription elongation > ELONGATOR transcription elongation complex > component ELP6
Species: Tarenaya hassleriana
Database: MapMan bin assignment (PLAZA 5.0)
Identifier: 15.3.5.2.6
Parent bin: RNA biosynthesis > RNA polymerase II-dependent transcription > transcription elongation > ELONGATOR transcription elongation complex

Genes assigned to this bin (1):
- THA.LOC104825722
